One subsystem of 1816693.3 (emmamglass/ProbioticsAndWomensHealth), a genome-scale metabolic model of Bacillus massiliglaciei: 3 reactions and 2 genes.
The model file names no subsystems; reactions are grouped by the subsystem or pathway that their identifiers have in BiGG, VMH, KEGG or MetaCyc, so a group may be only a fragment of its pathway.
Identifiers like nmu:Nmul_A1523 are KEGG genes, often of other species, which seem to stand in for this genome's matching genes.

- Plasmenylethanolamine + H2O ⇌ Aminoethanol + 2-Acyl-1-(1-alkenyl)-sn-glycero-3-phosphate + H+ in the cytosol. R07385 (EC 3.1.4.4), encoded by nmu:Nmul_A1523.
- 1-Radyl-2-acyl-sn-glycero-3-phosphocholine + H2O ⇌ 1-Alkyl-sn-glycero-3-phosphocholine + Carboxylic acid + H+ in the cytosol. Plasmanylcholine 2-acylhydrolase (EC 3.1.1.4), encoded by lal:AT746_06250.
- H2O + Plasmenylethanolamine ⇌ 1-Alkenylglycerophosphoethanolamine + Carboxylic acid + H+ in the cytosol. Plasmenylethanolamine 2-acylhydrolase (EC 3.1.1.4), encoded by lal:AT746_06250.

Genes: nmu:Nmul_A1523, lal:AT746_06250

Subsystem: Ether lipid metabolism